LPS core biosynthesis in Sedimenticola selenatireducens

Class: Bacterial outer membrane biogenesis. Proteins placed by automatic annotation (unreviewed entries).

Member: lipid IVA 3-deoxy-D-manno-octulosonic acid transferase (EC 2.4.99.12). Genes: FHP88_12675 (A0A557S4V5)
  lipid IVA (E. coli) + CMP-3-deoxy-beta-D-manno-octulosonate = alpha-Kdo-(2->6)-lipid IVA (E. coli) + CMP + H(+) [RHEA:28066]
